Pathway: Protein export - Candidatus Lokiarchaeum ossiferum
KEGG pathway lob03060
Organism: Candidatus Lokiarchaeum ossiferum (Prokaryotes > Archaea > Promethearchaeota > Lokiarchaeum)
The steps and any description are KEGG's general ones. This genome's genes are matched to them by orthology.
Class: Genetic Information Processing > Folding, sorting and degradation

The protein export is the active transport of proteins from the cytoplasm to the exterior of the cell, or to the periplasmic compartment in Gram-negative bacteria. The sec dependent pathway is the general protein export system that transports newly synthesized proteins into or across the cell membrane. The translocation channel is formed from a conserved trimeric membrane protein complex, called the Sec61/SecY complex. The twin-arginine translocation (Tat) pathway is another protein transport system that transports folded proteins in bacteria, archaea, and chloroplasts. Many Tat systems comprise three functionally different membrane proteins, TatA, TatB, and TatC, but TatA and TatE seem to have overlapping functions, with TatA having by far the more important role.

Genes:
  NEF87_003013: Protein translocase subunit SecY [K03076]
  NEF87_003504: Signal recognition particle 54 kDa protein [K03106; EC 3.6.5.4]
  NEF87_004017: Signal recognition particle 54 kDa protein [K03106; EC 3.6.5.4]
  NEF87_001168: Signal recognition particle receptor FtsY [K03110]
  NEF87_001169: hypothetical protein [K07342]
  NEF87_004236: hypothetical protein [K03105]
  NEF87_001171: Putative arsenical pump-driving ATPase [K01551; EC 7.3.2.7, 7.3.-.-]
  NEF87_000105: hypothetical protein [K03118]
  NEF87_004736: hypothetical protein [K13280; EC 3.4.21.89]
  NEF87_004737: hypothetical protein [K13280; EC 3.4.21.89]
